UMP biosynthesis via de novo pathway in Phaeobacter italicus

Class: Pyrimidine metabolism. Proteins placed by automatic annotation (unreviewed entries).

Sub-pathway: (S)-dihydroorotate from bicarbonate
Step 1 of 3: carbamoyl-phosphate synthase (glutamine-hydrolyzing) (EC 6.3.5.5); glutaminase (EC 3.5.1.2). Genes: carA (NIT7321_01376, A0A0H5D053)
  hydrogencarbonate + L-glutamine + 2 ATP + H2O = carbamoyl phosphate + L-glutamate + 2 ADP + phosphate + 2 H(+) [RHEA:18633]
  L-glutamine + H2O = L-glutamate + NH4(+) [RHEA:15889]
Step 1 of 3: carbamoyl-phosphate synthase (glutamine-hydrolyzing) (EC 6.3.5.5); carbamoyl-phosphate synthase (ammonia) (EC 6.3.4.16). Genes: carB (NIT7321_02622, A0A0H5D3H3)
  hydrogencarbonate + L-glutamine + 2 ATP + H2O = carbamoyl phosphate + L-glutamate + 2 ADP + phosphate + 2 H(+) [RHEA:18633]
  hydrogencarbonate + NH4(+) + 2 ATP = carbamoyl phosphate + 2 ADP + phosphate + 2 H(+) [RHEA:18029]
Step 2 of 3: aspartate carbamoyltransferase (EC 2.1.3.2). Genes: pyrB (NIT7321_01013, A0A0H5DFC0)
  carbamoyl phosphate + L-aspartate = N-carbamoyl-L-aspartate + phosphate + H(+) [RHEA:20013]
Step 3 of 3: dihydroorotase (EC 3.5.2.3). Genes: pyrC_2 (NIT7321_02456, A0A0H5D4D0)
  (S)-dihydroorotate + H2O = N-carbamoyl-L-aspartate + H(+) [RHEA:24296]

Sub-pathway: orotate from (S)-dihydroorotate (quinone route)
Step 1 of 1: dihydroorotate dehydrogenase (quinone) (EC 1.3.5.2). Genes: pyrD (NIT7321_01879, A0A0H5DHQ7)
  (S)-dihydroorotate + a quinone = orotate + a quinol [RHEA:30187]

Sub-pathway: UMP from orotate
Step 1 of 2: orotate phosphoribosyltransferase (EC 2.4.2.10). Genes: pyrE (NIT7321_02455, A0A0H5D2Z1)
  orotidine 5'-phosphate + diphosphate = orotate + 5-phospho-alpha-D-ribose 1-diphosphate [RHEA:10380]

Not placed at a step:
Other members. Genes: pyrF (NIT7321_03502, A0A0H5D7E9)
